Organism: Rattus norvegicus (translated from human by orthology)
Evidence: text mining, prediction, high-throughput screens or automatic expansion of pathway diagrams; not curated as such by hand

Text-mined or predicted regulation:
- Ccnb1 acts on [this gene product] [Sparser; PMID 28569838]
- Ncor1 induces transcription of [this gene product] [ExTRI; PMID 12080054]
- Nr6a1 induces transcription of [this gene product] [ExTRI; PMID 12080054]
- Tp53 (Cellular tumor antigen p53) induces transcription of [this gene product] [ExTRI, GEREDB, PAZAR, DoRothEA confidence D; PMID 19433585]
- Transcription factors without a cited paper, each regulates transcription of [this gene product]: A0A8I5ZMQ8, Egr1, Ets1, Fos, Gata2, Gata3, Hnf4a, Tfap2c [PAZAR, DoRothEA confidence D]; A6JMJ5, A6KIC0, Bach2, Hbp1, Hmbox1, Meis1, Snapc4, Srebf1, Tbp, Tgif2, Zeb2 [ReMap, DoRothEA confidence D]; Foxp1 [ARACNe-GTEx, PAZAR, DoRothEA confidence D]; Gtf2b [ENCODE-proximal]; Nrf1 [ARACNe-GTEx, ReMap, DoRothEA confidence C]

Target: Uimc1
Identifier: A0A0G2K556